# Nucleotide metabolism > purines > ribonucleotide (RN) anabolism > aminoimidazole RN carboxylase

Organism: Chenopodium quinoa
Source: MapMan bin assignment (PLAZA 5.0)

Genes assigned to this bin (3):
- AUR62027480
- AUR62033001
- LOC110712887 (phosphoribosylaminoimidazole carboxylase, chloroplastic-like)

Identifier: 6.1.1.6
Parent bin: Nucleotide metabolism > purines > ribonucleotide (RN) anabolism
